Organism: Lawsonibacter faecis. Proteins placed by automatic annotation (unreviewed entries).

Sub-pathway: D-glyceraldehyde 3-phosphate and glycerone phosphate from D-glucose
Step 2 of 4: glucose-6-phosphate isomerase (EC 5.3.1.9). Genes: pgi (H8S62_10380, A0A8J6JMA7)
  alpha-D-glucose 6-phosphate = beta-D-fructose 6-phosphate [RHEA:11816]
Step 3 of 4: diphosphate--fructose-6-phosphate 1-phosphotransferase (EC 2.7.1.90). Genes: pfp (H8S62_13150, A0A8J6JD77)
  beta-D-fructose 6-phosphate + diphosphate = beta-D-fructose 1,6-bisphosphate + phosphate + H(+) [RHEA:13613]
Step 3 of 4: 6-phosphofructokinase (EC 2.7.1.11). Genes: pfkA (H8S62_13130, A0A8J6JME2)
  beta-D-fructose 6-phosphate + ATP = beta-D-fructose 1,6-bisphosphate + ADP + H(+) [RHEA:16109]

Sub-pathway: D-glyceraldehyde 3-phosphate from glycerone phosphate
Step 1 of 1: triose-phosphate isomerase (EC 5.3.1.1). Genes: H8S62_01410 (A0A8J6J3R4), tpiA (H8S62_07820, A0A8J6JMJ2)
  D-glyceraldehyde 3-phosphate = dihydroxyacetone phosphate [RHEA:18585]

Sub-pathway: pyruvate from D-glyceraldehyde 3-phosphate
Step 2 of 5: phosphoglycerate kinase (EC 2.7.2.3). Genes: pgk (H8S62_07825, A0A8J6JCF6)
  (2R)-3-phosphoglycerate + ATP = (2R)-3-phospho-glyceroyl phosphate + ADP [RHEA:14801]
Step 3 of 5: phosphoglycerate mutase (2,3-diphosphoglycerate-dependent) (EC 5.4.2.11); phosphoglycerate mutase (2,3-diphosphoglycerate-independent) (EC 5.4.2.12). Genes: gpmI (H8S62_07815, A0A8J6JLA9)
  (2R)-2-phosphoglycerate = (2R)-3-phosphoglycerate [RHEA:15901]
Step 4 of 5: phosphopyruvate hydratase (EC 4.2.1.11). Genes: eno (H8S62_07810, A0A8J6JB36)
  (2R)-2-phosphoglycerate = phosphoenolpyruvate + H2O [RHEA:10164]
Step 5 of 5: pyruvate kinase (EC 2.7.1.40). Genes: pyk (H8S62_15515, A0A8J6JNU2)
  pyruvate + ATP = phosphoenolpyruvate + ADP + H(+) [RHEA:18157]

Pathway: glycolysis (carbohydrate degradation) in Lawsonibacter faecis.
